Ethylene biosynthesis from methionine

Organism: Sesamum indicum
Source: Plant Reactome R-SIN-1119334; GO: ethylene biosynthetic process (GO:0009693)

Inferred computationally, by protein orthology, from the curated rice pathway; names of forms and residue numbers follow that pathway's proteins.

Part of: Ethylene biosynthesis and signaling

Steps in order:

Reaction 1: Methionine adenosyltransferase
Inputs: L-Met + ATP + H2O
Outputs: AdoMet + Pi + PPi
Compartment: cytosol
Catalysed by: MTO3, methionine adenosyltransferase activity (EC 2.5.1.6)
Where:
  L-Met = L-methionine zwitterion
  AdoMet = S-adenosyl-L-methionine zwitterion
Follows, from another pathway: 5-methyltetrahydropteroyltriglutamate--homocysteine S-methyltransferase (in S-adenosyl-L-methionine cycle)
Leads to: step 2

Reaction 2: 1-aminocyclopropane-1-carboxylate synthase
Inputs: AdoMet
Outputs: 5'-methylthioadenosine + 1-aminocyclopropane-1-carboxylate
Compartment: cytosol
Catalysed by: aminocyclopropane carboxylate synthetase, 1-aminocyclopropane-1-carboxylate synthase activity (EC 4.4.1.14)
Where:
  5'-methylthioadenosine = 5'-S-methyl-5'-thioadenosine
  1-aminocyclopropane-1-carboxylate = 1-aminocyclopropanecarboxylic acid
  aminocyclopropane carboxylate synthetase = any of Homologues of aminocyclopropane carboxylate synthase (LOC_OS04G48850.1), Homologues of aminocyclopropane carboxylase synthase (LOC_OS01G09700.1), Homologues of aminocyclopropane carboxylase synthase (LOC_OS03G51740.1)
  Homologues of aminocyclopropane carboxylate synthase (LOC_OS04G48850.1) = any of ACS1, LOC105171944, LOC105171945
  Homologues of aminocyclopropane carboxylase synthase (LOC_OS01G09700.1) = any of LOC105173819, LOC105162012, LOC105162155
  Homologues of aminocyclopropane carboxylase synthase (LOC_OS03G51740.1) = any of LOC105177851, LOC105158571, LOC105162216
Leads to: step 3
Leads on, in another pathway, to: Methylthioadenosine nucleosidase (in Methionine salvage pathway)

Reaction 3: 1-aminocyclopropane-1-carboxylate oxidase
Inputs: 1-aminocyclopropane-1-carboxylate + AscH- + O2
Outputs: CO2 + H2O + L-dehydro-ascorbate + ethylene + HCN
Compartment: cytosol
Catalysed by: Homologues of 1-aminocyclopropane-1-carboxylate oxidase protein (LOC_OS09G27820.1), 1-aminocyclopropane-1-carboxylate oxidase activity (EC 1.14.17.4)
Where:
  AscH- = L-ascorbate
  ethylene = ethene
  HCN = hydrogen cyanide
  Homologues of 1-aminocyclopropane-1-carboxylate oxidase protein (LOC_OS09G27820.1) = any of LOC105175306, LOC105168010

Members (12): ACS1, LOC105158571, LOC105162012, LOC105162155, LOC105162216, LOC105168010, LOC105171944, LOC105171945, LOC105173819, LOC105175306, LOC105177851, MTO3